Pathway: Biosynthesis of siderophore group nonribosomal peptides - Sutcliffiella horikoshii
KEGG pathway bhk01053
Organism: Sutcliffiella horikoshii (Prokaryotes > Bacteria > Bacilli > Sutcliffiella)
Genes are placed on KEGG's reference pathway by orthology. The organism may not use every step.
Class: Metabolism > Metabolism of terpenoids and polyketides

## Reactions
Chorismate <=> Isochorismate (R01717, EC 5.4.4.2). Catalysed by menaquinone-specific isochorismate synthase: B4U37_17580.
Citrate + Spermidine => N-Citryl-spermidine. Spermidine + Citrate + ATP <=> N-Citryl-spermidine + AMP + Diphosphate (R12596, EC 6.3.2.-). Catalysed by spermidine-citrate ligase: B4U37_11095.
N-Citryl-spermidine => N8,N'8-Citryl-bis(spermidine). N-Citryl-spermidine + Spermidine + ATP <=> N8,N'8-Citryl-bis(spermidine) + AMP + Diphosphate (R12598, EC 6.3.2.-). Catalysed by 3,4-dihydroxybenzoyl-citryl-spermidine/N-citryl-spermidine--spermidine ligase: B4U37_11090.
N1-(3,4-Dihydroxybenzoyl)-N8-citryl spermidine => N1-(3,4-Dihydroxybenzoyl)-N8,N'8-citryl-bis(spermidine). N1-(3,4-Dihydroxybenzoyl)-N8-citryl spermidine + Spermidine + ATP <=> N1-(3,4-Dihydroxybenzoyl)-N8,N'8-citryl-bis(spermidine) + AMP + Diphosphate (R12599, EC 6.3.2.-). Catalysed by 3,4-dihydroxybenzoyl-citryl-spermidine/N-citryl-spermidine--spermidine ligase: B4U37_11090.

## Other genes on the map
B4U37_11070: 3-dehydroshikimate dehydratase [K15652; EC 4.2.1.118]
B4U37_11085: acyl-CoA synthase [K24110; EC 6.2.1.62]
B4U37_11080: acyl carrier protein [K24111]
B4U37_11075: Petrobactin biosynthesis protein AsbE [K24112; EC 2.-.-.-]
